MapMan bin: External stimuli response > damage > elicitor peptide precursor (proPEP)
Species: Aquilegia oxysepala
Database: MapMan bin assignment (PLAZA 5.0)
Identifier: 26.8.1
Parent bin: External stimuli response > damage

Genes assigned to this bin (7):
Aqoxy4G02125, Aqoxy6G00483, Aqoxy6G00485, Aqoxy6G00487, Aqoxy6G00488, Aqoxy6G00489, Aqoxy6G00490
